Organism: Musa acuminata
Source: MapMan bin assignment (PLAZA 5.0)

Chalcone synthase activity (19):
Ma02_g16120, Ma02_g24860, Ma03_g01020, Ma03_g23650, Ma04_g20980, Ma05_g16090, Ma05_g32080, Ma06_g09770, Ma06_g09780, Ma06_g10570, Ma06_g12370, Ma06_g17870, Ma10_g12390, Ma10_g12450, Ma10_g20560, Ma10_g20570, Ma10_g20580, Ma10_g20590, Ma10_g20600

MapMan bin: Secondary metabolism > phenolics > flavonoid biosynthesis > chalcones
Identifier: 9.2.2.2
Parent bin: Secondary metabolism > phenolics > flavonoid biosynthesis
Child terms with annotated genes: Secondary metabolism > phenolics > flavonoid biosynthesis > chalcones > chalcone synthase activity (19)
